Organism: Candidatus Chloroploca asiatica. Proteins placed by automatic annotation (unreviewed entries).

Sub-pathway: isocitrate from oxaloacetate
Step 1 of 2: citrate synthase (unknown stereospecificity) (EC 2.3.3.16); citrate (Si)-synthase (EC 2.3.3.1). Genes: A9Q02_14850 (A0A2H3KMK9), A9Q02_14890 (A0A2H3KTG9)
  oxaloacetate + acetyl-CoA + H2O = citrate + CoA + H(+) [RHEA:16845]
Step 2 of 2: aconitate hydratase (EC 4.2.1.3); 2-methylisocitrate dehydratase (EC 4.2.1.99). Genes: A9Q02_00060 (A0A2H3L026)
  citrate = D-threo-isocitrate [RHEA:10336]
  (2S,3R)-3-hydroxybutane-1,2,3-tricarboxylate = 2-methyl-cis-aconitate + H2O [RHEA:17941]

Sub-pathway: succinate from succinyl-CoA (ligase route)
Step 1 of 1: succinate--CoA ligase (ADP-forming) (EC 6.2.1.5); succinate--CoA ligase (GDP-forming) (EC 6.2.1.4). Genes: sucC (A9Q02_17420, A0A2H3KRJ5), sucD (A9Q02_12660, A0A2H3L3K5)
  succinate + ATP + CoA = succinyl-CoA + ADP + phosphate [RHEA:17661]
  GTP + succinate + CoA = succinyl-CoA + GDP + phosphate [RHEA:22120]

Pathway: tricarboxylic acid cycle (carbohydrate metabolism) in Candidatus Chloroploca asiatica.
